Inorganic Ion Transport and Metabolism in Psychrobacter pacificensis DSM 23406
Subsystem of EMBL GEMs Psychrobacter pacificensis DSM 23406, a genome-scale metabolic model of Psychrobacter pacificensis DSM 23406. It holds 36 reactions and 21 genes.
The model file names no subsystems; reactions are grouped by the subsystem or pathway that their identifiers have in BiGG, VMH, KEGG or MetaCyc, so a group may be only a fragment of its pathway.

reaction | equation | compartment | EC | gene rule | PMID
Arsenate reductase | Arsenate + 2 Reduced glutathione -> Arsenite + Oxidized glutathione + H2O | cytosol | 1.20.4.1 | - | -
Calcium / sodium antiporter (1:1) | Calcium [cytosol] + Sodium [periplasm] <-> Sodium [cytosol] + Calcium [periplasm] | several | - | GYK50_RS11760 | -
Chloride transport out via proton antiport (2:1) (periplasm) | H+ [cytosol] + 2 Chloride [periplasm] -> 2 Chloride [cytosol] + H+ [periplasm] | several | - | - | -
Cobalt (Co+2) ABC transporter (periplasm) | ATP [cytosol] + Co2+ [cytosol] + H2O [cytosol] -> ADP [cytosol] + H+ [cytosol] + Phosphate [cytosol] + Co2+ [periplasm] | several | - | WP_093071132.1 | -
Cobalt (Co+2) transport out via proton antiport (periplasm) | Co2+ [cytosol] + H+ [periplasm] -> H+ [cytosol] + Co2+ [periplasm] | several | - | WP_058023794.1 | -
Cuprous Oxidase (Cu+1) | 4 Cu+ + 4 H+ + O2 -> 4 Cu2+ + 2 H2O | periplasm | 1.16.3 | WP_093068427.1 | -
Copper transport in via permease (no H+) | Cu2+ [periplasm] -> Cu2+ [cytosol] | several | - | - | -
Copper (Cu+2) ABC transporter (periplasm) | ATP [cytosol] + Cu2+ [cytosol] + H2O [cytosol] -> ADP [cytosol] + H+ [cytosol] + Phosphate [cytosol] + Cu2+ [periplasm] | several | 3.6.3.4 | WP_093071132.1 | -
Iron (II) transport via ABC system (periplasm) | ATP [cytosol] + H2O [cytosol] + Fe2+ [periplasm] -> ADP [cytosol] + Fe2+ [cytosol] + H+ [cytosol] + Phosphate [cytosol] | several | - | WP_071003499.1 | -
Fe-enterobactin transport via ABC system (periplasm) | ATP [cytosol] + H2O [cytosol] + Fe-enterobactin [periplasm] -> ADP [cytosol] + Fe-enterobactin [cytosol] + H+ [cytosol] + Phosphate [cytosol] | several | 3.6.3.34 | - | -
Fe-enterobactin reduction (Fe(III)-unloading) | FADH2 + 2 Fe-enterobactin -> 2 Enterochelin + FAD + 2 Fe2+ + 2 H+ | cytosol | - | - | -
Enterochelin transport (secretion periplasm) | Enterochelin [periplasm] + H+ [periplasm] -> H+ [cytosol] + Enterochelin [extracellular space] | several | - | WP_093069744.1 | -
Ferroxidase | 4 Fe2+ + 4 H+ + O2 -> 4 Fe3+ + 2 H2O | periplasm | 1.16.3.1 | WP_093068427.1 | -
Mercury (Hg+2) ABC transporter (periplasm) | ATP [cytosol] + H2O [cytosol] + Hg2+ [cytosol] -> ADP [cytosol] + H+ [cytosol] + Phosphate [cytosol] + Hg2+ [periplasm] | several | - | WP_093071132.1 | -
Potassium transport out via proton antiport (periplasm) | Potassium [cytosol] + H+ [periplasm] -> H+ [cytosol] + Potassium [periplasm] | several | - | GYK50_RS02750 | -
Magnesium (Mg+2) ABC transporter (ubtake, periplasm) | ATP [cytosol] + H2O [cytosol] + Magnesium [periplasm] -> ADP [cytosol] + H+ [cytosol] + Magnesium [cytosol] + Phosphate [cytosol] | several | 3.6.3.2 | WP_071003271.1 | -
Manganese (Mn+2) transport out via proton antiport (periplasm) | Mn2+ [cytosol] + H+ [periplasm] -> H+ [cytosol] + Mn2+ [periplasm] | several | - | WP_058023794.1 | -
Molybdate transport via ABC system (periplasm) | ATP [cytosol] + H2O [cytosol] + Molybdate [periplasm] -> ADP [cytosol] + H+ [cytosol] + Molybdate [cytosol] + Phosphate [cytosol] | several | 3.6.3.29 | cysT and WP_075107598.1 and cysW and GYK50_RS06560 | -
Nitrious oxide transport (diffusion) | Nitrous oxide [periplasm] <-> Nitrous oxide [cytosol] | several | - | none (spontaneous) | -
Sodium proton antiporter (H:NA is 2) (periplasm) | Sodium [cytosol] + 2 H+ [periplasm] -> 2 H+ [cytosol] + Sodium [periplasm] | several | - | WP_093069276.1 | -
Sodium transport out via proton antiport (cytoplasm to periplasm) | Sodium [cytosol] + H+ [periplasm] -> H+ [cytosol] + Sodium [periplasm] | several | - | GYK50_RS09750 | -
Ammonia reversible transport (periplasm) | Ammonium [periplasm] <-> Ammonium [cytosol] | several | - | none (spontaneous) | -
Nitrate transport in via nitrite antiport (periplasm) | Nitrite [cytosol] + Nitrate [periplasm] -> Nitrate [cytosol] + Nitrite [periplasm] | several | - | - | -
O2 transport via diffusion (periplasm) | O2 [periplasm] <-> O2 [cytosol] | several | - | none (spontaneous) | -
Phosphate transport via ABC system (uptake, periplasm) | ATP [cytosol] + H2O [cytosol] + Phosphate [periplasm] -> ADP [cytosol] + H+ [cytosol] + 2 Phosphate [cytosol] | several | 3.6.3.27 | WP_093069744.1 and pstC and WP_093069748.1 and WP_093069855.1 | -
Sulfate transport via ABC system (periplasm) | ATP [cytosol] + H2O [cytosol] + Sulfate [periplasm] -> ADP [cytosol] + H+ [cytosol] + Phosphate [cytosol] + Sulfate [cytosol] | several | 3.6.3.25 | (cysT and WP_075107598.1 and WP_093071027.1 and cysW) or (cysT and WP_075107598.1 and cysW and GYK50_RS06560) | -
Thiosulfate transport via ABC system (periplasm) | ATP [cytosol] + H2O [cytosol] + Thiosulfate [periplasm] -> ADP [cytosol] + H+ [cytosol] + Phosphate [cytosol] + Thiosulfate [cytosol] | several | 3.6.3.25 | (cysT and WP_075107598.1 and WP_093071027.1 and cysW) or (cysT and WP_075107598.1 and cysW and GYK50_RS06560) | -
Cadmium (Cd+2) ABC transporter (periplasm) | ATP [cytosol] + Cadmium [cytosol] + H2O [cytosol] -> ADP [cytosol] + H+ [cytosol] + Phosphate [cytosol] + Cadmium [periplasm] | several | 3.6.3.46 | WP_093071132.1 | -
Cadmium (+2) transport in via permease (no H+) | Cadmium [periplasm] -> Cadmium [cytosol] | several | - | - | -
Cadmium (Cd+2) transport out via proton antiport (periplasm) | Cadmium [cytosol] + H+ [periplasm] -> H+ [cytosol] + Cadmium [periplasm] | several | - | WP_058023794.1 | -
Nickle (Ni+2) ABC transporter (periplasm) | ATP [cytosol] + H2O [cytosol] + Nickel [cytosol] -> ADP [cytosol] + H+ [cytosol] + Phosphate [cytosol] + Nickel [periplasm] | several | 3.6.3.24 | WP_093071132.1 | -
Nickel (+2) transport in via permease (no H+) | Nickel [periplasm] -> Nickel [cytosol] | several | - | - | -
Nickle (Ni+2) transport out via proton antiport (periplasm) | Nickel [cytosol] + H+ [periplasm] -> H+ [cytosol] + Nickel [periplasm] | several | - | WP_058023794.1 | -
Zinc (Zn+2) ABC transporter, efflux (periplasm) | ATP [cytosol] + H2O [cytosol] + Zinc [cytosol] -> ADP [cytosol] + H+ [cytosol] + Phosphate [cytosol] + Zinc [periplasm] | several | 3.6.3.5 | WP_093071132.1 | -
Zinc (Zn+2) transport via ABC system (periplasm) | ATP [cytosol] + H2O [cytosol] + Zinc [periplasm] -> ADP [cytosol] + H+ [cytosol] + Phosphate [cytosol] + Zinc [cytosol] | several | 3.6.3.5 | GYK50_RS00960 and GYK50_RS00975 and GYK50_RS00965 | -
Zinc (Zn+2) transport out via proton antiport (periplasm) | Zinc [cytosol] + H+ [periplasm] -> H+ [cytosol] + Zinc [periplasm] | several | - | WP_058023794.1 | -